One subsystem of EMBL GEMs Nocardioides dokdonensis FR1436, a genome-scale metabolic model of Nocardioides dokdonensis FR1436: 20 reactions and 3 genes.
The model file names no subsystems; reactions are grouped by the subsystem or pathway that their identifiers have in BiGG, VMH, KEGG or MetaCyc, so a group may be only a fragment of its pathway.

- (R)-3-Hydroxydodecanoyl-[acyl-carrier protein] + CoA ⇌ Acyl carrier protein + (R)-3-Hydroxydodecanoyl-CoA in the cytosol. 3 Hydroxyacyl ACPCoA Transacylase, no gene assigned.
- (R)-3-Hydroxytetradecanoyl-[acyl-carrier protein] + CoA ⇌ Acyl carrier protein + (R)-3-hydroxytetradecanoyl-coa in the cytosol. 3 Hydroxyacyl ACPCoA Transacylase, no gene assigned.
- (R)-3-Hydroxyoctanoyl-[acyl-carrier protein] + CoA ⇌ Acyl carrier protein + (R)-Hydroxyoctanoyl-CoA in the cytosol. 3 Hydroxyacyl ACPCoA Transacylase, no gene assigned.
- (R)-Hydroxyoctanoyl-CoA + Medium-chain length Polyhydroxyalkanoate growing. → CoA + C8:0-Medium-chain length Polyhydroxyalkanoate. in the cytosol. PHAPC80, encoded by WP_068114721.1.
- CoA + C8:0-Medium-chain length Polyhydroxyalkanoate. → (R)-Hydroxyoctanoyl-CoA + Medium-chain length Polyhydroxyalkanoate growing. in the cytosol. DPHAPC80, encoded by WP_068109045.1.
- 3-Oxooctanoyl-CoA + H+ + NADPH ⇌ NADP+ + (R)-Hydroxyoctanoyl-CoA in the cytosol. 3R  3 Hydroxyacyl CoANADP oxidoreductase (EC 1.1.1.36), encoded by WP_068112572.1.
- (R)-Hydroxydecanoyl-CoA + Medium-chain length Polyhydroxyalkanoate growing. → CoA + C10:0-Medium-chain length Polyhydroxyalkanoate. in the cytosol. PHAPC100, encoded by WP_068114721.1.
- CoA + C10:0-Medium-chain length Polyhydroxyalkanoate. → (R)-Hydroxydecanoyl-CoA + Medium-chain length Polyhydroxyalkanoate growing. in the cytosol. DPHAPC100, encoded by WP_068109045.1.
- (R)-3-Hydroxydodecanoyl-CoA + Medium-chain length Polyhydroxyalkanoate growing. → CoA + C12:0-Medium-chain length Polyhydroxyalkanoate. in the cytosol. PHAPC120, encoded by WP_068114721.1.
- CoA + C12:0-Medium-chain length Polyhydroxyalkanoate. → (R)-3-Hydroxydodecanoyl-CoA + Medium-chain length Polyhydroxyalkanoate growing. in the cytosol. DPHAPC120, encoded by WP_068109045.1.
- 3-Oxododecanoyl-CoA + H+ + NADPH ⇌ NADP+ + (R)-3-Hydroxydodecanoyl-CoA in the cytosol. R  Hydroxyacyl CoANADP oxidoreductase, encoded by WP_068112572.1.
- (R)-Hydroxydodecanoyl-5-en-CoA + Medium-chain length Polyhydroxyalkanoate growing. → CoA + C12:1-Medium-chain length Polyhydroxyalkanoate. in the cytosol. PHAPC121, encoded by WP_068114721.1.
- CoA + C12:1-Medium-chain length Polyhydroxyalkanoate. → (R)-Hydroxydodecanoyl-5-en-CoA + Medium-chain length Polyhydroxyalkanoate growing. in the cytosol. DPHAPC121, encoded by WP_068109045.1.
- (R)-3-hydroxytetradecanoyl-coa + Medium-chain length Polyhydroxyalkanoate growing. → CoA + C14:0-Medium-chain length Polyhydroxyalkanoate. in the cytosol. PHAPC140, encoded by WP_068114721.1.
- CoA + C14:0-Medium-chain length Polyhydroxyalkanoate. → (R)-3-hydroxytetradecanoyl-coa + Medium-chain length Polyhydroxyalkanoate growing. in the cytosol. DPHAPC140, encoded by WP_068109045.1.
- 3-Oxotetradecanoyl-CoA + H+ + NADPH ⇌ NADP+ + (R)-3-hydroxytetradecanoyl-coa in the cytosol. 3R  3 Hydroxyacyl CoANADP oxidoreductase (EC 1.1.1.36), encoded by WP_068112572.1.
- (R)-3-hydroxy-cis-myristol-7-eoyl-CoA + Medium-chain length Polyhydroxyalkanoate growing. → CoA + C14:1-Medium-chain length Polyhydroxyalkanoate. in the cytosol. PHAPC141, encoded by WP_068114721.1.
- CoA + C14:1-Medium-chain length Polyhydroxyalkanoate. → (R)-3-hydroxy-cis-myristol-7-eoyl-CoA + Medium-chain length Polyhydroxyalkanoate growing. in the cytosol. DPHAPC141, encoded by WP_068109045.1.
- (R)-Hydroxyhexanoyl-CoA + Medium-chain length Polyhydroxyalkanoate growing. → CoA + C6:0-Medium-chain length Polyhydroxyalkanoate in the cytosol. PHAPC60, encoded by WP_068114721.1.
- CoA + C6:0-Medium-chain length Polyhydroxyalkanoate → (R)-Hydroxyhexanoyl-CoA + Medium-chain length Polyhydroxyalkanoate growing. in the cytosol. DPHAPC60, encoded by WP_068109045.1.

Genes: WP_068109045.1, WP_068114721.1, WP_068112572.1

Subsystem: PHAs Metabolism